MapMan bin: Coenzyme metabolism > tetrapyrrol biosynthesis > 5-aminolevulinic acid formation > glutamyl-tRNA reductase regulation
Species: Amborella trichopoda
Database: MapMan bin assignment (PLAZA 5.0)
Identifier: 7.12.1.3
Parent bin: Coenzyme metabolism > tetrapyrrol biosynthesis > 5-aminolevulinic acid formation
Child terms with annotated genes: Coenzyme metabolism > tetrapyrrol biosynthesis > 5-aminolevulinic acid formation > glutamyl-tRNA reductase regulation > regulatory factor (FLU) (1); Coenzyme metabolism > tetrapyrrol biosynthesis > 5-aminolevulinic acid formation > glutamyl-tRNA reductase regulation > regulatory factor (GluTRBP) (1)

Coenzyme metabolism > tetrapyrrol biosynthesis > 5-aminolevulinic acid formation > glutamyl-tRNA reductase regulation > regulatory factor (FLU) (1):
ATR0568G120

Coenzyme metabolism > tetrapyrrol biosynthesis > 5-aminolevulinic acid formation > glutamyl-tRNA reductase regulation > regulatory factor (GluTRBP) (1):
- ATR0580G202
